# Aqcoe2G319400 targets

Organism: Aquilegia coerulea
Source: PlantRegMap
Method: promoter scan with the factor's binding motif, no further support

Genes with the motif in their promoter (201):
Aqcoe0031s0004, Aqcoe0356s0001, Aqcoe0840s0001, Aqcoe1146s0001, Aqcoe1G011300, Aqcoe1G011400, Aqcoe1G016300, Aqcoe1G028300, Aqcoe1G060900, Aqcoe1G061000, Aqcoe1G114400, Aqcoe1G168400, Aqcoe1G215600, Aqcoe1G225100, Aqcoe1G227800, Aqcoe1G272600, Aqcoe1G280600, Aqcoe1G288600, Aqcoe1G293500, Aqcoe1G325900, Aqcoe1G327500, Aqcoe1G347900, Aqcoe1G357300, Aqcoe1G406900, Aqcoe1G408200,
Aqcoe1G425700, Aqcoe1G431400, Aqcoe1G451800, Aqcoe1G492800, Aqcoe1G498200, Aqcoe1G502200, Aqcoe2G021200, Aqcoe2G056200, Aqcoe2G061200, Aqcoe2G064800, Aqcoe2G102700, Aqcoe2G102800, Aqcoe2G108400, Aqcoe2G114000, Aqcoe2G116700, Aqcoe2G140900, Aqcoe2G156000, Aqcoe2G158000, Aqcoe2G165600, Aqcoe2G166700, Aqcoe2G166900, Aqcoe2G199700, Aqcoe2G209300, Aqcoe2G221700, Aqcoe2G237000,
Aqcoe2G251200, Aqcoe2G286900, Aqcoe2G301000, Aqcoe2G301700, Aqcoe2G303000, Aqcoe2G344200, Aqcoe2G345600, Aqcoe2G350600, Aqcoe2G369400, Aqcoe2G400100, Aqcoe2G405700, Aqcoe2G416700, Aqcoe3G024100, Aqcoe3G046200, Aqcoe3G059500, Aqcoe3G069100, Aqcoe3G069200, Aqcoe3G071600, Aqcoe3G075800, Aqcoe3G077200, Aqcoe3G084900, Aqcoe3G121200, Aqcoe3G161500, Aqcoe3G162000, Aqcoe3G179800,
Aqcoe3G200200, Aqcoe3G245600, Aqcoe3G248700, Aqcoe3G259000, Aqcoe3G311400, Aqcoe3G317800, Aqcoe3G320500, Aqcoe3G349800, Aqcoe3G361300, Aqcoe3G361400, Aqcoe3G371500, Aqcoe3G380800, Aqcoe3G387900, Aqcoe3G400900, Aqcoe3G414700, Aqcoe3G418100, Aqcoe3G421900, Aqcoe3G423000, Aqcoe3G442200, Aqcoe3G443200, Aqcoe4G011100, Aqcoe4G021600, Aqcoe4G047800, Aqcoe4G052600, Aqcoe4G053300,
Aqcoe4G061400, Aqcoe4G067700, Aqcoe4G074900, Aqcoe4G085700, Aqcoe4G110800, Aqcoe4G127200, Aqcoe4G151900, Aqcoe4G153300, Aqcoe4G159600, Aqcoe4G167500, Aqcoe4G174100, Aqcoe4G186100, Aqcoe4G186300, Aqcoe4G188400, Aqcoe4G224400, Aqcoe4G263000, Aqcoe5G007600, Aqcoe5G013800, Aqcoe5G026900, Aqcoe5G072300, Aqcoe5G076400, Aqcoe5G103600, Aqcoe5G142600, Aqcoe5G148500, Aqcoe5G149900,
Aqcoe5G156200, Aqcoe5G156300, Aqcoe5G161000, Aqcoe5G163800, Aqcoe5G172600, Aqcoe5G179800, Aqcoe5G181700, Aqcoe5G188100, Aqcoe5G197100, Aqcoe5G233900, Aqcoe5G247300, Aqcoe5G247900, Aqcoe5G264300, Aqcoe5G268800, Aqcoe5G299100, Aqcoe5G327200, Aqcoe5G335700, Aqcoe5G344600, Aqcoe5G361200, Aqcoe5G382000, Aqcoe5G385400, Aqcoe5G388900, Aqcoe5G397100, Aqcoe5G414400, Aqcoe5G427000,
Aqcoe5G429600, Aqcoe6G007800, Aqcoe6G028500, Aqcoe6G034400, Aqcoe6G035300, Aqcoe6G048800, Aqcoe6G061300, Aqcoe6G117600, Aqcoe6G127000, Aqcoe6G133400, Aqcoe6G177200, Aqcoe6G185800, Aqcoe6G232900, Aqcoe6G248700, Aqcoe6G254300, Aqcoe6G263100, Aqcoe6G272100, Aqcoe6G272500, Aqcoe6G273000, Aqcoe6G275300, Aqcoe6G282300, Aqcoe6G283800, Aqcoe6G304400, Aqcoe6G310000, Aqcoe6G326400,
Aqcoe6G327100, Aqcoe7G021700, Aqcoe7G027600, Aqcoe7G065200, Aqcoe7G069100, Aqcoe7G072300, Aqcoe7G080700, Aqcoe7G081100, Aqcoe7G094300, Aqcoe7G098000, Aqcoe7G101100, Aqcoe7G104500, Aqcoe7G117700, Aqcoe7G139800, Aqcoe7G173800, Aqcoe7G176600, Aqcoe7G178100, Aqcoe7G187200, Aqcoe7G214200, Aqcoe7G268200, Aqcoe7G276700, Aqcoe7G278500, Aqcoe7G328500, Aqcoe7G330100, Aqcoe7G413500,
Aqcoe7G425400
